Galactose metabolism in Streptomyces alkaliterrae

Class: Carbohydrate metabolism. Proteins placed by automatic annotation (unreviewed entries).

Member: UDP-glucose 4-epimerase (EC 5.1.3.2). Genes: galE (FNX44_005580, A0A5P0YLW4)
  UDP-alpha-D-glucose = UDP-alpha-D-galactose [RHEA:22168]
